IMP biosynthesis via salvage pathway in Herbidospora galbida

Class: Purine metabolism. Proteins placed by automatic annotation (unreviewed entries).

Sub-pathway: IMP from hypoxanthine
Step 1 of 1: hypoxanthine phosphoribosyltransferase (EC 2.4.2.8). Genes: hpt (FDA94_22560, A0A4U3MF23)
  IMP + diphosphate = hypoxanthine + 5-phospho-alpha-D-ribose 1-diphosphate [RHEA:17973]
  GMP + diphosphate = guanine + 5-phospho-alpha-D-ribose 1-diphosphate [RHEA:25424]
